# Cell wall organisation > cell wall proteins > hydroxyproline-rich glycoprotein activities > extensin activities

Organism: Davidia involucrata
Source: MapMan bin assignment (PLAZA 5.0)

Cell wall organisation > cell wall proteins > hydroxyproline-rich glycoprotein activities > extensin activities > LRR-domain extensin (9):
Dinv04813, Dinv30231, Dinv14035, Dinv35875, Dinv23602, Dinv44562, Dinv41586, Dinv26499, Dinv36611

Cell wall organisation > cell wall proteins > hydroxyproline-rich glycoprotein activities > extensin activities > extensin glycosylation (4):
Dinv36056, Dinv23549, Dinv33391, Dinv39396

Identifier: 21.4.1.3
Parent bin: Cell wall organisation > cell wall proteins > hydroxyproline-rich glycoprotein activities
Child terms with annotated genes: Cell wall organisation > cell wall proteins > hydroxyproline-rich glycoprotein activities > extensin activities > LRR-domain extensin (9); Cell wall organisation > cell wall proteins > hydroxyproline-rich glycoprotein activities > extensin activities > extensin glycosylation (4)
